# IL33
Organism: Sus scrofa

Receptors in cell-cell communication lists:
1. IL1RAP: listed by ConnectomeDB2025; inferred from the human pair; PMID 19996325
2. IL1RL1: listed by ConnectomeDB2025; inferred from the human pair; PMID 16286016, 19996325, 20926795, 29763370